# Pyruvate metabolism - Streptomyces rectiverticillatus
KEGG pathway srk00620
Organism: Streptomyces rectiverticillatus (Prokaryotes > Bacteria > Actinomycetota > Streptomyces)
Derived from the reference map by orthology, which does not show that the pathway is active here.
Class: Metabolism > Carbohydrate metabolism

## Pyruvate oxidation, pyruvate => acetyl-CoA (module M00307, complete in this genome)
1) Pyruvate + Thiamin diphosphate => 2-(alpha-Hydroxyethyl)thiamine diphosphate. Pyruvate + Thiamin diphosphate <=> 2-(alpha-Hydroxyethyl)thiamine diphosphate + CO2 (R00014, EC 1.2.4.1). Catalysed by pyruvate dehydrogenase E1 component: aceE (FGW37_01085), aceE (FGW37_10145).
2) 2-(alpha-Hydroxyethyl)thiamine diphosphate + Enzyme N6-(lipoyl)lysine <=> [Dihydrolipoyllysine-residue acetyltransferase] S-acetyldihydrolipoyllysine + Thiamin diphosphate (R03270, EC 1.2.4.1). Catalysed by pyruvate dehydrogenase E1 component: aceE.
3) [Dihydrolipoyllysine-residue acetyltransferase] S-acetyldihydrolipoyllysine <=> Acetyl-CoA + Enzyme N6-(dihydrolipoyl)lysine. Acetyl-CoA + Enzyme N6-(dihydrolipoyl)lysine <=> CoA + [Dihydrolipoyllysine-residue acetyltransferase] S-acetyldihydrolipoyllysine (R02569, EC 2.3.1.12). Catalysed by pyruvate dehydrogenase E2 component (dihydrolipoyllysine-residue acetyltransferase): sucB (FGW37_09190).
* Alternative to steps 1-3: Pyruvate => Acetyl-CoA. Pyruvate + CoA + NAD+ <=> Acetyl-CoA + CO2 + NADH + H+ (R00209, EC 1.2.1.104). Catalysed by pyruvate dehydrogenase E1 component: aceE; dihydrolipoyl dehydrogenase: lpdA (FGW37_09185), lpdA (FGW37_25565); pyruvate dehydrogenase E2 component (dihydrolipoyllysine-residue acetyltransferase): sucB. Alternatively: 2 Reduced ferredoxin + Acetyl-CoA + CO2 + 2 H+ <=> 2 Oxidized ferredoxin + Pyruvate + CoA (R01196, EC 1.2.7.11). Catalysed by 2-oxoglutarate/2-oxoacid ferredoxin oxidoreductase subunit alpha: FGW37_14495; 2-oxoglutarate/2-oxoacid ferredoxin oxidoreductase subunit beta: FGW37_14500.
4) Enzyme N6-(dihydrolipoyl)lysine <=> Enzyme N6-(lipoyl)lysine. Enzyme N6-(dihydrolipoyl)lysine + NAD+ <=> Enzyme N6-(lipoyl)lysine + NADH + H+ (R07618, EC 1.8.1.4). Catalysed by dihydrolipoyl dehydrogenase: lpdA.

## Phosphate acetyltransferase-acetate kinase pathway, acetyl-CoA => acetate (module M00579, complete in this genome)
1) Acetyl-CoA <=> Acetyl phosphate. Acetyl-CoA + Orthophosphate <=> CoA + Acetyl phosphate (R00230, EC 2.3.1.8). Catalysed by phosphate acetyltransferase: FGW37_22840.
2) Acetyl phosphate <=> Acetate. ATP + Acetate <=> ADP + Acetyl phosphate (R00315, EC 2.7.2.1). Catalysed by acetate kinase: FGW37_22835.

## CAM (Crassulacean acid metabolism), dark (module M00168, complete in this genome)
1) Phosphoenolpyruvate + CO2 => Oxaloacetate. Orthophosphate + Oxaloacetate <=> H2O + Phosphoenolpyruvate + CO2 (R00345, EC 4.1.1.31). Catalysed by phosphoenolpyruvate carboxylase: FGW37_13090.
2) Oxaloacetate <=> (S)-Malate. (S)-Malate + NAD+ <=> Oxaloacetate + NADH + H+ (R00342, EC 1.1.1.37). Catalysed by malate dehydrogenase: FGW37_20090.

## Further reactions
* Pyruvate <=> Phosphoenolpyruvate. ATP + Pyruvate + Orthophosphate <=> AMP + Phosphoenolpyruvate + Diphosphate (R00206, EC 2.7.9.1). Catalysed by pyruvate, orthophosphate dikinase: FGW37_01340, FGW37_10445.
* Phosphoenolpyruvate => Pyruvate. ATP + Pyruvate <=> ADP + Phosphoenolpyruvate (R00200, EC 2.7.1.40). Catalysed by pyruvate kinase: pyk (FGW37_08365), pyk (FGW37_22830).
* Acetyl phosphate => Acetate. Acetyl phosphate + H2O <=> Acetate + Orthophosphate (R00317, EC 3.6.1.7). Catalysed by acylphosphatase: FGW37_23600.
* Acetate <=> Acetyl-CoA. ATP + Acetate + CoA <=> ADP + Acetyl-CoA + Orthophosphate (R00229, EC 6.2.1.13). Catalysed by acetate---CoA ligase (ADP-forming): FGW37_02230, FGW37_13775.
* Acetate <=> Acetyl adenylate. ATP + Acetate <=> Diphosphate + Acetyl adenylate (R00316, EC 6.2.1.1). Catalysed by acetyl-CoA synthetase: acs (FGW37_17940), FGW37_25845.
* Acetyl adenylate <=> Acetyl-CoA. Acetyl adenylate + CoA <=> AMP + Acetyl-CoA (R00236, EC 6.2.1.1). Catalysed by acetyl-CoA synthetase: acs, FGW37_25845.
* Acetyl-CoA => Acetoacetyl-CoA. 2 Acetyl-CoA <=> CoA + Acetoacetyl-CoA (R00238, EC 2.3.1.9). Catalysed by acetyl-CoA C-acetyltransferase: FGW37_03515, FGW37_12850, FGW37_22715, FGW37_26955.
* (S)-Malate <=> Pyruvate. (S)-Malate + NAD+ <=> Pyruvate + CO2 + NADH + H+ (R00214, EC 1.1.1.38). Catalysed by malate dehydrogenase (oxaloacetate-decarboxylating): FGW37_12290, FGW37_22155, FGW37_28895.
* Pyruvate => Acetate. Pyruvate + Ubiquinone + H2O <=> Acetate + Ubiquinol + CO2 (R03145, EC 1.2.5.1). Catalysed by pyruvate dehydrogenase (quinone): FGW37_30480, FGW37_31190.
* Acetyl-CoA => Malonyl-CoA. ATP + Acetyl-CoA + HCO3- <=> ADP + Orthophosphate + Malonyl-CoA (R00742, EC 6.4.1.2). Catalysed by acetyl-CoA/propionyl-CoA/long-chain acyl-CoA carboxylase, biotin carboxylase, biotin carboxyl carrier protein: FGW37_20565, FGW37_31705.
* Acetyl-CoA => alpha-Isopropylmalate. alpha-Isopropylmalate + CoA <=> Acetyl-CoA + 3-Methyl-2-oxobutanoic acid + H2O (R01213, EC 2.3.3.13). Catalysed by 2-isopropylmalate synthase: leuA (FGW37_10550), FGW37_23330.
* Phosphoenolpyruvate => Pyruvate. Nucleoside triphosphate + Pyruvate <=> NDP + Phosphoenolpyruvate (R02320, EC 2.7.1.40). Catalysed by pyruvate kinase: pyk.
* Oxaloacetate <=> Phosphoenolpyruvate. GTP + Oxaloacetate <=> GDP + Phosphoenolpyruvate + CO2 (R00431, EC 4.1.1.32). Catalysed by phosphoenolpyruvate carboxykinase (GTP): FGW37_20800.
* Oxaloacetate <=> Phosphoenolpyruvate. ITP + Oxaloacetate <=> IDP + Phosphoenolpyruvate + CO2 (R00726, EC 4.1.1.32). Catalysed by phosphoenolpyruvate carboxykinase (GTP): FGW37_20800.
* (S)-Malate <=> Fumarate. (S)-Malate <=> Fumarate + H2O (R01082, EC 4.2.1.2). Catalysed by fumarate hydratase, class I: FGW37_21085; fumarate hydratase, class II: FGW37_21075.
* (S)-Lactate => Acetate. (S)-Lactate + Oxygen <=> Acetate + CO2 + H2O (R00319, EC 1.13.12.4). Catalysed by lactate 2-monooxygenase: FGW37_00555.
* Ethanol <=> Acetaldehyde. Ethanol + NADP+ <=> Acetaldehyde + NADPH + H+ (R00746, EC 1.1.1.2). Catalysed by alcohol dehydrogenase (NADP+): FGW37_30865.
* Acetaldehyde <=> Acetate. Acetaldehyde + NAD+ + H2O <=> Acetate + NADH + H+ (R00710, EC 1.2.1.3). Catalysed by aldehyde dehydrogenase (NAD+): FGW37_06985, FGW37_09895, FGW37_18260, FGW37_20510, FGW37_32815.
* Ethanol <=> Acetaldehyde. Ethanol + NAD+ <=> Acetaldehyde + NADH + H+ (R00754, EC 1.1.1.1). Catalysed by S-(hydroxymethyl)glutathione dehydrogenase / alcohol dehydrogenase: FGW37_06980, FGW37_09760; alcohol dehydrogenase, propanol-preferring: FGW37_31115.
* (R)-S-Lactoylglutathione => (R)-Lactate. (R)-S-Lactoylglutathione + H2O <=> Glutathione + (R)-Lactate (R01736, EC 3.1.2.6). Catalysed by hydroxyacylglutathione hydrolase: FGW37_06055.

## Other genes on the map
* aceB (FGW37_25920): malate synthase
* FGW37_30255: malate synthase

## Modules complete in this genome
* Phosphate acetyltransferase-acetate kinase pathway, acetyl-CoA => acetate (M00579)
* CAM (Crassulacean acid metabolism), dark (M00168)
* Pyruvate oxidation, pyruvate => acetyl-CoA (M00307)
